AGORA 1.03 Veillonella ratti ACS-216-V-Col6b: Nucleotide interconversion
Organism: Veillonella ratti ACS-216-V-Col6b
61 reactions and 28 genes.

- ATP + Deoxycytidine <=> ADP + dCMP + proton in the cytosol. deoxycytidine kinase, no gene assigned.
- ATP + dCMP <=> ADP + dCDP in the cytosol. Cytidylate Kinase (dCMP) (EC 2.7.4.13, 2.7.4.14, 2.7.4.25), encoded by g.28045.CDS.1089.
- AMP + dCTP <=> ADP + dCDP in the cytosol. adenylate kinase (dCTP), encoded by 883156.3.peg.760.
- ATP + dCDP <=> ADP + dCTP in the cytosol. Nucleoside-Diphosphate Kinase (ATP:dCDP) (EC 2.7.4.6), encoded by g.28045.CDS.1736.
- AMP + ATP <=> 2 ADP in the cytosol. Adenylate Kinase (EC 2.7.4.3), encoded by 883156.3.peg.760.
- AMP + GTP <=> ADP + GDP in the cytosol. Adentylate Kinase (GTP) (EC 2.7.4.10, 2.7.4.4), encoded by 883156.3.peg.760.
- ADPribose + Water => AMP + 2 proton + alpha-D-Ribose 5-phosphate in the cytosol. ADPribose Diphosphatase (EC 3.6.1.13), encoded by g.28045.CDS.1973.
- Water + adenosine 3,5-bismonophosphate(4-) => AMP + hydrogenphosphate in the cytosol. 3, 5-Bisphosphate Nucleotidase (EC 3.1.3.7, 3.1.3.97), encoded by unknown gene.
- ATP + CMP <=> ADP + CDP in the cytosol. Cytidylate Kinase (CMP) (EC 2.7.4.14, 2.7.4.25), encoded by g.28045.CDS.1089.
- AMP + CTP <=> ADP + CDP in the cytosol. adenylate kinase (CTP), encoded by 883156.3.peg.760.
- ATP + CDP <=> ADP + CTP in the cytosol. Nucleoside-Diphosphate Kinase (ATP:CDP) (EC 2.7.4.6), encoded by g.28045.CDS.1736.
- CTP + Reduced thioredoxin => dCTP + Water + Oxidized thioredoxin in the cytosol. ribonucleoside-triphosphate reductase (CTP) (EC 1.17.4.2), encoded by g.28045.CDS.736.
- CDP + Reduced thioredoxin => dCDP + Water + Oxidized thioredoxin in the cytosol. Ribonucleoside-Diphosphate Reductase (CDP) (EC 1.17.4.1), encoded by g.28045.CDS.529 or g.28045.CDS.102.
- Deoxyuridine + hydrogenphosphate <=> 2-Deoxy-D-ribose 1-phosphate + uracil in the cytosol. Deoxyuridine Phosphorylase (EC 2.4.2.1, 2.4.2.2, 2.4.2.3), encoded by g.28045.CDS.1407 or g.28045.CDS.1554.
- Water + Hypoxanthine + Nicotinamide adenine dinucleotide => proton + Nicotinamide adenine dinucleotide - reduced + Xanthine in the cytosol. hypoxanthine dehydrogenase (EC 1.17.1.4), encoded by g.28045.CDS.1589 or g.28045.CDS.1540.
- hydrogenphosphate + xanthosine <=> alpha-D-Ribose 1-phosphate + Xanthine in the cytosol. Purine-Nucleoside Phosphorylase (Xanthosine) (EC 2.4.2.-, 2.4.2.1), encoded by g.28045.CDS.1407.
- Adenosine + hydrogenphosphate <=> Adenine + alpha-D-Ribose 1-phosphate in the cytosol. Purine-Nucleoside Phosphorylase (Adenosine) (EC 2.4.2.1), encoded by g.28045.CDS.1407.
- ATP + GDP <=> ADP + GTP in the cytosol. Nucleoside-Diphosphate Kinase (ATP:GDP) (EC 2.7.4.6), encoded by g.28045.CDS.1736.
- ATP + UDP <=> ADP + UTP in the cytosol. Nucleoside-Diphosphate Kinase (ATP:UDP) (EC 2.7.4.6), encoded by 883156.3.peg.1808.
- ATP + Ammonium + UTP => ADP + CTP + 2 proton + hydrogenphosphate in the cytosol. CTP Synthase (NH3) (EC 6.3.4.2), encoded by g.28045.CDS.93 or g.28045.CDS.1522.
- Reduced thioredoxin + UTP => dUTP + Water + Oxidized thioredoxin in the cytosol. ribonucleoside-triphosphate reductase (UTP) (EC 1.17.4.2), encoded by g.28045.CDS.736.
- AMP + dUTP <=> ADP + dUDP in the cytosol. adenylate kinase (dUTP), encoded by 883156.3.peg.760.
- ATP + dUDP <=> ADP + dUTP in the cytosol. Nucleoside-Diphosphate Kinase (ATP:dUDP) (EC 2.7.4.6), encoded by g.28045.CDS.1736.
- ATP + dUMP <=> ADP + dUDP in the cytosol. ATP:dUMP Phosphotransferase, encoded by g.28045.CDS.1350 or g.28045.CDS.1825.
- AMP + UTP <=> ADP + UDP in the cytosol. Uridine triphosphate:AMP phosphotransferase, encoded by 883156.3.peg.760.
- dAMP(2-) + Water => 2-deoxyadenosine + hydrogenphosphate in the cytosol. 5-Nucleotidase (dAMP) (EC 3.1.3.5, 3.1.3.89), no gene assigned.
- AMP + Water => Adenosine + hydrogenphosphate in the cytosol. 5-Nucleotidase (AMP) (EC 3.1.3.5), no gene assigned.
- Adenosine + ATP => ADP + AMP + proton in the cytosol. Adenosine Kinase (EC 2.7.1.20, 2.7.1.74), encoded by g.28045.CDS.1988.
- ADP + Reduced thioredoxin => dADP + Water + Oxidized thioredoxin in the cytosol. Ribonucleoside-Diphosphate Reductase (ADP) (EC 1.17.4.1), encoded by g.28045.CDS.529 or g.28045.CDS.102.
- AMP + dATP <=> ADP + dADP in the cytosol. adenylate kinase (dATP), encoded by 883156.3.peg.760.
- dATP + GMP <=> dADP + GDP in the cytosol. guanylate kinase (GMPdATP) (EC 2.7.4.8), encoded by g.28045.CDS.1825.
- ATP + dADP <=> ADP + dATP in the cytosol. Nucleoside-Diphosphate Kinase (ATP:dADP) (EC 2.7.4.6), encoded by g.28045.CDS.1736.
- ATP + dAMP(2-) <=> ADP + dADP in the cytosol. ATP:AMP Phosphotransferase Ec:2.7.4.11, encoded by g.28045.CDS.903.
- GDP + Reduced thioredoxin => dGDP + Water + Oxidized thioredoxin in the cytosol. Ribonucleoside-Diphosphate Reductase (GDP) (EC 1.17.4.1), encoded by g.28045.CDS.529 or g.28045.CDS.102.
- AMP + dGTP <=> ADP + dGDP in the cytosol. adenylate kinase (dGTP), encoded by 883156.3.peg.760.
- ATP + dGMP <=> ADP + dGDP in the cytosol. Deoxyguanylate Kinase (dGMP:ATP) (EC 2.7.4.12, 2.7.4.13, 2.7.4.8), encoded by g.28045.CDS.1825 or g.28045.CDS.1825.
- ATP + dGDP <=> ADP + dGTP in the cytosol. Nucleoside-Diphosphate Kinase (ATP:dGDP) (EC 2.7.4.6), encoded by g.28045.CDS.1736.
- dGTP + Water => Deoxyguanosine + triphosphate(5-) in the cytosol. Nucleoside triphosphate tripolyhydrolase (EC 3.1.5.1), encoded by g.28045.CDS.1542.
- ATP + Deoxyguanosine => ADP + dGMP + proton in the cytosol. ATP:Deoxyguanosine 5-Phosphotransferase, no gene assigned.
- dGMP + Water => Deoxyguanosine + hydrogenphosphate in the cytosol. 5-Nucleotidase (dGMP) (EC 3.1.3.5, 3.1.3.89), no gene assigned.
- AMP + triphosphate(5-) <=> ADP + Diphosphate in the cytosol. adenylate kinase (Inorganic triphosphate) (EC 2.7.4.3), encoded by g.28045.CDS.903.
- Reduced thioredoxin + UDP => dUDP + Water + Oxidized thioredoxin in the cytosol. Ribonucleoside-Diphosphate Reductase (UDP) (EC 1.17.4.1), encoded by g.28045.CDS.529 or g.28045.CDS.102.
- ATP + Reduced thioredoxin => dATP + Water + Oxidized thioredoxin in the cytosol. ribonucleoside-triphosphate reductase (ATP) (EC 1.17.4.2), encoded by g.28045.CDS.736.
- GTP + Reduced thioredoxin => dGTP + Water + Oxidized thioredoxin in the cytosol. ribonucleoside-triphosphate reductase (GTP) (EC 1.17.4.2), encoded by g.28045.CDS.736.
- ATP + proton + sulfate => 5-adenylyl sulfate(2-) + Diphosphate in the cytosol. Sulfate Adenylyltransferase (EC 2.7.7.4), encoded by g.28045.CDS.1673.
- ATP + Thymidine => ADP + dTMP + proton in the cytosol. Thymidine Kinase (ATP:Thymidine) (EC 2.7.1.145, 2.7.1.21), no gene assigned.
- ATP + dTMP => ADP + dTDP in the cytosol. DTMP Kinase (EC 2.7.4.12, 2.7.4.13, 2.7.4.9), encoded by g.28045.CDS.2030.
- AMP + dTTP <=> ADP + dTDP in the cytosol. adenylate kinase (dTTP), encoded by 883156.3.peg.760.
- ATP + dTDP <=> ADP + dTTP in the cytosol. Nucleoside-Diphosphate Kinase (ATP:dTDP) (EC 2.7.4.6), encoded by g.28045.CDS.1736.
- dUMP + 5,10-Methylenetetrahydrofolate => 7,8-Dihydrofolate + dTMP in the cytosol. Thymidylate Synthase (EC 2.1.1.45), encoded by g.28045.CDS.1830.
- ATP + UMP <=> ADP + UDP in the cytosol. UMP Kinase (EC 2.7.4.14, 2.7.4.22, 2.7.4.4), encoded by 883156.3.peg.1740.
- L-aspartate(1-) + GTP + IMP => N6-(1,2-Dicarboxyethyl)-AMP + GDP + 2 proton + hydrogenphosphate in the cytosol. Adenylosuccinate Synthase (EC 6.3.4.4), encoded by 883156.3.peg.432.
- Cytidine + ITP(3-) => CMP + proton + IDP(3-) in the cytosol. ITPcytidine 5-phosphotransferase, encoded by g.28045.CDS.1089.
- ATP + IDP(3-) <=> ADP + ITP(3-) in the cytosol. Nucleoside-Diphosphate Kinase (ATP:IDP) (EC 2.7.4.6), encoded by g.28045.CDS.1736.
- ATP + GMP <=> ADP + GDP in the cytosol. Guanylate Kinase (GMP:ATP) (EC 2.7.4.8), encoded by g.28045.CDS.1825 or g.28045.CDS.1825.
- GMP + 2 proton + Nicotinamide adenine dinucleotide phosphate - reduced => IMP + Nicotinamide adenine dinucleotide phosphate + Ammonium in the cytosol. GMP Reductase (EC 1.7.1.7), encoded by g.28045.CDS.1864.
- Water + IMP + Nicotinamide adenine dinucleotide => proton + Nicotinamide adenine dinucleotide - reduced + Xanthosine 5-phosphate in the cytosol. IMP Dehydrogenase (EC 1.1.1.205), encoded by 883156.3.peg.1617.
- ATP + L-glutamine + Water + Xanthosine 5-phosphate => AMP + L-glutamate(1-) + GMP + 2 proton + Diphosphate in the cytosol. GMP Synthase (EC 6.3.5.2), encoded by 883156.3.peg.1082.
- GMP + Water => Guanosine + hydrogenphosphate in the cytosol. 5-Nucleotidase (GMP) (EC 3.1.3.5), no gene assigned.
- Guanosine + Water + proton <=> Ammonium + xanthosine in the cytosol. Guanosine Aminohydrolase (EC 3.5.4.15), encoded by g.28045.CDS.373.
- Water + Xanthosine 5-phosphate => hydrogenphosphate + xanthosine in the cytosol. 5-Nucleotidase (XMP) (EC 3.1.3.5), no gene assigned.